Organism: Homo sapiens
Modification: phosphorylation
Evidence: text mining, prediction, high-throughput screens or automatic expansion of pathway diagrams; not curated as such by hand; the effect may be indirect

Proteins and sites reported downstream:
IRF3: Ser386 [REACH; PMID 27454487]

Upstream protein: SNRNP200
Protein name: U5 small nuclear ribonucleoprotein 200 kDa helicase